UDP-N-acetyl-alpha-D-glucosamine biosynthesis in Methanothermococcus okinawensis IH1

Class: Nucleotide-sugar biosynthesis. Proteins placed by automatic annotation (unreviewed entries).

Sub-pathway: UDP-N-acetyl-alpha-D-glucosamine from N-acetyl-alpha-D-glucosamine 1-phosphate
Step 1 of 1: UDP-N-acetylglucosamine diphosphorylase (EC 2.7.7.23); glucosamine-1-phosphate N-acetyltransferase (EC 2.3.1.157). Genes: Metok_0856 (F8AMD7)
  N-acetyl-alpha-D-glucosamine 1-phosphate + UTP + H(+) = UDP-N-acetyl-alpha-D-glucosamine + diphosphate [RHEA:13509]
  alpha-D-glucosamine 1-phosphate + acetyl-CoA = N-acetyl-alpha-D-glucosamine 1-phosphate + CoA + H(+) [RHEA:13725]
